UMP biosynthesis via salvage pathway in Melospiza melodia

Class: Pyrimidine metabolism. Proteins placed by automatic annotation (unreviewed entries).

Sub-pathway: UMP from uridine
Step 1 of 1: uridine/cytidine kinase (EC 2.7.1.48). Genes: Uck1 (MELMEL_R13279, A0A7K4PFW5), Uck2 (MELMEL_R06348, A0A7K4Q9G2)
  uridine + ATP = UMP + ADP + H(+) [RHEA:16825]
  cytidine + ATP = CMP + ADP + H(+) [RHEA:24674]
Step 1 of 1: uridine/cytidine kinase (EC 2.7.1.48). Genes: Uckl1_0 (MELMEL_R11335, A0A7K4P9G4), Uckl1_1 (MELMEL_R04566, A0A7K4PR61)
  cytidine + ATP = CMP + ADP + H(+) [RHEA:24674]
  uridine + ATP = UMP + ADP + H(+) [RHEA:16825]

Sub-pathway: uracil from uridine (phosphorylase route)
Step 1 of 1: uridine phosphorylase (EC 2.4.2.3); pyrimidine-nucleoside phosphorylase (EC 2.4.2.2). Genes: Upp2 (MELMEL_R02809, A0A7K4PLW8), Upp1 (MELMEL_R08394, A0A7K4PPU2)
  uridine + phosphate = alpha-D-ribose 1-phosphate + uracil [RHEA:24388]
